# L484_019400 targets (part 1 of 2)

Organism: Morus notabilis
Source: PlantRegMap
Method: promoter motif matches that lie in conserved elements or pass the FunTFBS conservation filter

Targets with a functional binding site (FunTFBS) (1432):
L484_014101, L484_002231, L484_015219, L484_009611, L484_008093, L484_025867, L484_025394, L484_015749, L484_012497, L484_026460, L484_013130, L484_016868, L484_017800, L484_003071, L484_017815, L484_014240, L484_024997, L484_023896, L484_013812, L484_021491, L484_007725, L484_019758, L484_019488, L484_010393, L484_002224,
L484_026190, L484_019114, L484_022723, L484_007326, L484_005225, L484_009579, L484_003636, L484_025918, L484_002239, L484_007634, L484_008945, L484_006251, L484_015168, L484_005531, L484_025225, L484_008733, L484_003862, L484_008942, L484_013384, L484_010015, L484_019368, L484_024454, L484_021385, L484_005239, L484_001859,
L484_026690, L484_005842, L484_012581, L484_024471, L484_014628, L484_005051, L484_023771, L484_017027, L484_027992, L484_024384, L484_005582, L484_003363, L484_016498, L484_013093, L484_008181, L484_022810, L484_023218, L484_003339, L484_024907, L484_017885, L484_015254, L484_009743, L484_022912, L484_021783, L484_015122,
L484_026358, L484_027527, L484_016282, L484_010889, L484_005420, L484_004820, L484_013495, L484_021702, L484_006929, L484_004505, L484_026193, L484_004857, L484_024862, L484_001216, L484_015622, L484_019089, L484_018721, L484_007202, L484_024061, L484_020818, L484_021805, L484_011275, L484_014630, L484_007903, L484_011535,
L484_005975, L484_001566, L484_020171, L484_017532, L484_012528, L484_001481, L484_003478, L484_012476, L484_023541, L484_016271, L484_021280, L484_025286, L484_008264, L484_016362, L484_017692, L484_025217, L484_008960, L484_002640, L484_011048, L484_005801, L484_007788, L484_024820, L484_005537, L484_011056, L484_002143,
L484_014611, L484_012062, L484_013590, L484_020837, L484_007764, L484_025895, L484_026609, L484_020967, L484_025671, L484_027567, L484_020765, L484_022492, L484_022615, L484_012908, L484_003661, L484_007648, L484_012112, L484_021736, L484_025222, L484_027670, L484_009755, L484_024476, L484_027055, L484_010975, L484_007386,
L484_018668, L484_024490, L484_024456, L484_017721, L484_015981, L484_009996, L484_013825, L484_015668, L484_021081, L484_003820, L484_004618, L484_021428, L484_003135, L484_014118, L484_023857, L484_005355, L484_013151, L484_019505, L484_025678, L484_024069, L484_021510, L484_016354, L484_020190, L484_024677, L484_008624,
L484_011856, L484_008627, L484_025195, L484_021976, L484_015099, L484_015434, L484_007155, L484_021622, L484_009007, L484_011179, L484_015994, L484_013148, L484_013320, L484_016952, L484_014552, L484_013145, L484_011678, L484_021784, L484_012365, L484_007673, L484_012261, L484_003712, L484_014434, L484_022090, L484_026912,
L484_012170, L484_024265, L484_003961, L484_006129, L484_012487, L484_013614, L484_023438, L484_001189, L484_013395, L484_017921, L484_027628, L484_011042, L484_005633, L484_011558, L484_021693, L484_001440, L484_013187, L484_017271, L484_021195, L484_008798, L484_026828, L484_018032, L484_019462, L484_005073, L484_004136,
L484_016678, L484_025313, L484_021285, L484_015458, L484_018573, L484_015005, L484_012978, L484_001176, L484_001596, L484_008512, L484_008224, L484_012860, L484_014582, L484_008938, L484_021585, L484_011349, L484_009854, L484_016273, L484_005895, L484_001742, L484_015283, L484_020563, L484_001925, L484_014962, L484_027348,
L484_011668, L484_020976, L484_012276, L484_017742, L484_022859, L484_012291, L484_024949, L484_018839, L484_025985, L484_010319, L484_008469, L484_026722, L484_015166, L484_025691, L484_014097, L484_007652, L484_007016, L484_000982, L484_022070, L484_000979, L484_003458, L484_027285, L484_019902, L484_005203, L484_009663,
L484_019514, L484_012344, L484_027260, L484_018373, L484_015737, L484_027444, L484_022046, L484_006344, L484_027704, L484_016726, L484_003477, L484_002424, L484_009467, L484_023721, L484_021462, L484_024395, L484_010690, L484_007321, L484_004454, L484_021129, L484_022485, L484_016970, L484_004495, L484_023537, L484_014612,
L484_010009, L484_020131, L484_014607, L484_002762, L484_002728, L484_004826, L484_027253, L484_012016, L484_005719, L484_015851, L484_005930, L484_024132, L484_018607, L484_019452, L484_010333, L484_021540, L484_023970, L484_015819, L484_003064, L484_023725, L484_022362, L484_012692, L484_009763, L484_021568, L484_026671,
L484_011039, L484_014375, L484_005224, L484_023122, L484_024647, L484_017784, L484_019636, L484_021779, L484_010731, L484_022306, L484_011494, L484_003369, L484_017963, L484_002555, L484_001485, L484_024979, L484_026875, L484_001801, L484_011207, L484_008448, L484_014033, L484_012187, L484_027835, L484_006162, L484_002145,
L484_005841, L484_024576, L484_013202, L484_020567, L484_020448, L484_018547, L484_001083, L484_021219, L484_025087, L484_017499, L484_017781, L484_002617, L484_001131, L484_023255, L484_021989, L484_006372, L484_017078, L484_027443, L484_021922, L484_027549, L484_024851, L484_014568, L484_023168, L484_024751, L484_010734,
L484_011176, L484_022609, L484_001992, L484_015266, L484_021455, L484_001800, L484_012914, L484_005589, L484_023372, L484_022030, L484_017315, L484_011215, L484_017768, L484_016608, L484_019155, L484_007994, L484_027328, L484_016697, L484_027275, L484_027324, L484_008732, L484_016842, L484_025508, L484_021040, L484_019464,
MLO-like, L484_022975, L484_006876, L484_008477, L484_007333, L484_012909, L484_026249, L484_021067, L484_012520, L484_003113, L484_019658, L484_027615, L484_019696, L484_027829, L484_001253, L484_016769, L484_006176, L484_006827, L484_011590, L484_019845, L484_018075, L484_020908, L484_027903, L484_008065, L484_006496,
L484_001399, L484_019860, L484_016558, L484_000940, L484_012655, L484_025308, L484_002784, L484_025735, L484_014081, L484_013096, L484_011725, L484_004046, L484_021029, L484_008028, L484_020259, L484_013365, L484_011468, L484_019039, L484_003212, L484_004326, L484_023489, L484_018616, L484_018942, L484_006152, L484_006666,
L484_011379, L484_015296, L484_022075, L484_015006, L484_017439, L484_007806, L484_021787, L484_017116, L484_017314, L484_002335, L484_004034, L484_019803, L484_015540, L484_009488, L484_010391, L484_002338, L484_021958, L484_015752, L484_021001, L484_017432, L484_017664, L484_023768, L484_012845, L484_013380, L484_021308,
L484_020143, L484_005290, L484_001773, L484_018539, L484_020820, L484_005443, L484_009328, L484_009014, L484_001945, L484_025635, L484_009100, L484_003079, L484_003067, L484_004563, L484_013298, L484_007083, L484_015363, L484_005760, L484_004870, L484_008507, L484_023532, L484_014464, L484_002873, L484_028048, L484_025615,
L484_018844, L484_015941, L484_005892, L484_019775, L484_025356, L484_004609, L484_026730, L484_003931, L484_025857, L484_014144, L484_016435, L484_017370, L484_005688, L484_009418, L484_002639, L484_010967, L484_001939, L484_010557, L484_013033, L484_010491, L484_026499, L484_022278, L484_022571, L484_028023, L484_008133,
L484_008807, L484_026088, L484_007030, L484_009690, L484_022960, L484_015073, L484_015325, L484_019727, L484_026950, L484_001635, L484_020845, L484_018208, L484_003412, L484_022173, L484_015349, L484_022354, L484_020151, L484_008564, L484_019798, L484_026897, L484_005972, L484_003290, L484_005931, L484_024475, L484_008048,
L484_014677, L484_017431, L484_010484, L484_022622, L484_005857, L484_008390, L484_016862, L484_023017, L484_026278, L484_013789, L484_023448, L484_014470, L484_012120, L484_012408, L484_020711, L484_004916, L484_015324, L484_009583, L484_022414, L484_008451, L484_015388, L484_009569, L484_011699, L484_009681, L484_009770,
L484_023595, L484_024679, L484_012083, L484_025196, L484_022654, L484_024119, L484_022271, L484_023142, L484_010320, L484_007545, L484_018669, L484_004101, L484_015120, L484_017402, L484_016813, L484_015885, L484_025518, L484_027833, L484_016523, L484_007452, L484_013821, L484_026762, L484_008936, L484_024039, L484_010330,
L484_013793, L484_014149, L484_005235, L484_027451, L484_017645, L484_010869, L484_006217, L484_007977, L484_004090, L484_004233, L484_019426, L484_018626, L484_027185, L484_001106, L484_027486, L484_002605, L484_009349, L484_004980, L484_021734, L484_019963, L484_021311, L484_014505, L484_010492, L484_006068, L484_014944,
L484_017715, L484_016469, L484_004784, L484_010150, L484_009771, L484_020823, L484_027159, L484_003652, L484_018171, L484_019916, L484_008427, L484_011289, L484_003003, L484_007917, L484_003990, L484_025162, L484_009651, L484_011424, L484_000934, L484_023858, L484_003657, L484_010207, L484_005418, L484_014218, L484_013790,
L484_018722, L484_005309, L484_016607, L484_005583, L484_009534, L484_012486, L484_027270, L484_010237, Retrovirus-related, L484_004754, L484_017691, L484_020367, L484_007921, L484_021213, L484_007675, L484_010181, L484_022690, L484_002813, L484_019232, L484_007123, L484_016149, L484_024167, L484_011145, L484_016588, L484_008262,
L484_022360, L484_022179, L484_006898, L484_016444, L484_017019, L484_012638, L484_007378, L484_006886, L484_011553, L484_011766, L484_015875, L484_007465, L484_026442, L484_018568, L484_006444, L484_007352, L484_012711, L484_027208, L484_022222, L484_007722, L484_015116, L484_006166, L484_026086, L484_013801, L484_015524,
L484_023138, L484_024607, L484_018543, L484_027536, L484_009682, L484_019432, L484_015150, L484_014993, L484_022894, L484_017940, L484_018453, L484_014493, L484_018149, L484_006866, L484_023561, L484_004492, L484_011043, L484_007965, L484_002223, L484_014391, L484_013623, L484_017358, L484_018535, L484_013676, L484_026280,
L484_009090, L484_016152, L484_012157, L484_022568, L484_002646, L484_009916, L484_020355, L484_014572, L484_016333, L484_012475, L484_004393, L484_023277, L484_016903, L484_006947, L484_027709, L484_002892, L484_026391, L484_004643, L484_014541, L484_026301, L484_002333, L484_018868, L484_014153, L484_013347, L484_024889,
L484_022703, L484_020960, L484_023377, L484_015469, L484_014392, L484_016656, L484_022666, L484_015742, L484_011006, L484_005867, L484_002593, L484_013324, L484_010934, L484_019609, L484_008038, L484_001125, L484_015641, L484_012803, L484_021594, L484_015965, L484_012370, L484_010996, L484_000762, L484_007767, L484_011629,
L484_008791, L484_005059, L484_027314, L484_024545, L484_019817, L484_000730, L484_009235, L484_005752, L484_006256, L484_009493, L484_010018, L484_005872, L484_019025, L484_011703, L484_017638, L484_011613, L484_008638, L484_024157, L484_004893, L484_002404, L484_027814, L484_012063, L484_007645, L484_004586, L484_017298,
L484_024539, L484_023348, L484_015681, L484_007869, L484_007252, L484_023452, L484_001100, L484_025789, L484_012106, L484_022036, L484_011171, L484_007294, L484_012234, L484_018441, L484_025002, L484_005888, L484_004182, L484_000776, L484_001702, L484_007720, L484_021504, L484_015195, L484_020742, L484_012521, L484_006569,
L484_023188, L484_012666, L484_020534, L484_027574, L484_028100, L484_006621, L484_013977, L484_015984, L484_024832, L484_025243, L484_001403, L484_021769, L484_007491, L484_022127, L484_019036, L484_010024, L484_022980, L484_022055, L484_016717, L484_007728, L484_010091, L484_024359, L484_008248, L484_028037, L484_019813,
L484_025203, L484_005652, L484_022455, L484_011127, L484_026196, L484_010291, L484_009577, L484_005694, L484_020164, L484_003559, L484_003693, L484_011680, L484_009115, L484_003831, L484_007589, L484_025907, L484_008304, L484_010296, L484_020512, L484_005945, L484_013200, L484_024705, L484_019022, L484_016173, L484_027788,
L484_010508, L484_023264, L484_012070, L484_018673, L484_008370, L484_001096, L484_008055, L484_014152, L484_024680, L484_017902, L484_027187, L484_001535, L484_010328, L484_020708, L484_027523, L484_026266, L484_011469, L484_014567, L484_003167, L484_018996, L484_015852, L484_003246, L484_007207, L484_024768, L484_001044,
L484_003456, L484_015310, L484_009632, L484_009896, L484_018089, L484_015464, L484_002291, L484_024243, L484_025916, L484_022429, L484_011928, L484_017082, L484_019613, L484_018970, L484_010389, L484_016688, L484_020220, L484_025210, L484_008845, L484_025535, L484_024771, L484_020403, L484_011885, L484_020319, L484_026802,
L484_022441, L484_008526, L484_015227, L484_020078, L484_014401, L484_007409, L484_007097, L484_005798, L484_022329, L484_027514, L484_022951, L484_027773, L484_024843, L484_012021, L484_020442, L484_022207, L484_004918, L484_014099, L484_022123, L484_003617, L484_018215, L484_022126, L484_000843, L484_021388, L484_009407,
L484_008412, L484_009600, L484_016238, L484_005944, L484_016316, L484_008372, L484_027349, L484_013957, L484_002015, L484_012849, L484_010899, L484_017466, L484_002890, L484_016706, L484_006637, L484_018207, L484_006392, L484_017726, L484_001604, L484_007739, L484_020191, L484_014204, L484_021502, L484_026273, L484_013807,
L484_010275, L484_022450, L484_015719, L484_026287, L484_002509, L484_021125, L484_027179, L484_025736, L484_022623, L484_020946, L484_007613, L484_023895, L484_010140, L484_015358, L484_004962, L484_016407, L484_026245, L484_003920, L484_003837, L484_017137, L484_004062, L484_006908, L484_025445, L484_011957, L484_007405,
L484_001215, L484_001652, L484_010323, L484_024155, L484_025582, L484_014205, L484_001207, L484_011250, L484_022818, L484_004964, L484_013904, L484_013164, L484_016791, L484_020005, L484_004697, L484_015146, L484_002298, L484_009119, L484_010608, L484_003143, L484_006847, L484_005111, L484_020378, hypothetical, L484_017337,
L484_006161, L484_019419, L484_002628, L484_007270, L484_024043, L484_015172, L484_026699, L484_021671, L484_027277, L484_021777, L484_010241, L484_003718, L484_023542, L484_020772, L484_015975, L484_008874, L484_005140, Aquaporin, L484_000847, L484_006812, L484_007747, L484_001175, L484_020821, L484_024742, L484_008532,
L484_023818, L484_019485, L484_015708, L484_017248, L484_007599, L484_017292, L484_016045, L484_024245, L484_014241, L484_017107, L484_021701, L484_013359, L484_018212, L484_003324, L484_018370, L484_015769, L484_007389, L484_009406, L484_016398, L484_023266, L484_010741, L484_018257, L484_026876, L484_011781, L484_006893,
L484_015048, L484_010023, L484_006544, L484_004828, L484_008439, L484_005625, L484_008834, L484_022191, L484_026042, L484_016340, L484_024637, L484_020535, L484_012834, L484_027842, L484_014055, L484_009405, L484_004799, L484_008633, L484_000784, L484_003261, L484_022328, L484_019274, L484_028030, L484_004970, L484_004238,
L484_012189, L484_013905, L484_001966, L484_016951, L484_020308, L484_013182, L484_005893, L484_022582, L484_007706, L484_011503, L484_009089, L484_006906, L484_013597, L484_004869, L484_027754, L484_011316, L484_026595, L484_002583, L484_004538, L484_023628, L484_018253, L484_005172, L484_027279, L484_009739, L484_003080,
L484_009637, L484_012015, L484_011199, L484_019011, L484_005574, L484_015646, L484_014261, L484_014881, L484_010972, L484_009885, L484_015459, L484_021780, L484_011865, L484_015199, L484_013156, L484_027212, L484_009150, L484_022607, L484_024201, L484_027958, L484_010008, L484_020769, L484_004819, L484_009867, L484_001022,
L484_003806, L484_002889, L484_004750, L484_001818, L484_002075, L484_002077, L484_003738, L484_017814, L484_016295, L484_004704, L484_002800, L484_023922, L484_003504, L484_012446, L484_019289, L484_019639, L484_015903, L484_012768, L484_004703, L484_009157, L484_005379, L484_002567, L484_008631, L484_022162, L484_022066,
L484_001680, L484_011649, L484_013596, L484_006499, L484_013542, L484_020932, L484_014150, L484_008828, L484_025548, L484_005717, L484_002230, L484_015569, L484_004168, L484_006279, L484_025176, L484_007729, L484_019844, L484_007848, L484_003466, L484_021464, L484_019887, L484_026285, L484_003616, L484_012679, L484_004236,
L484_020696, L484_002470, L484_004262, L484_009028, L484_027629, L484_017459, L484_019839, L484_011285, L484_013426, L484_022194, L484_007013, L484_009404, L484_024040, L484_017708, L484_014563, L484_022437, L484_005025, L484_002900, L484_005323, L484_004929, L484_014137, L484_004377, L484_006911, L484_020362, L484_012503,
L484_002940, L484_027281, L484_013649, L484_008961, L484_020083, L484_022454, L484_021660, L484_016774, L484_014398, L484_015377, L484_019021, L484_008522, L484_003922, L484_018379, L484_005167, L484_007733, L484_012017, L484_016126, L484_007907, L484_017662, L484_016810, L484_015083, L484_019280, L484_001218, L484_018006,
L484_023311, L484_003895, L484_006541, L484_028018, L484_012352, L484_004935, L484_002398, L484_007215, L484_021834, L484_022638, L484_026782, L484_010630, L484_011695, L484_007238, L484_009057, L484_002428, L484_006631, L484_025280, L484_027229, L484_015154, L484_027984, L484_018211, L484_003050, L484_017179, L484_014208,
L484_007752, L484_013167, L484_012837, L484_023490, L484_027633, L484_003684, L484_014444, L484_019186, L484_025135, L484_026114, L484_020680, L484_026648, L484_022779, L484_000916, L484_008025, L484_016918, L484_001199, L484_027223, L484_017767, L484_013360, L484_017238, L484_020573, L484_012077, L484_006986, L484_003010,
L484_020928, L484_014011, L484_000999, L484_005476, L484_019122, L484_010837, L484_022514, L484_026817, L484_012545, L484_013172, L484_019107, L484_009849, L484_013598, L484_014689, L484_015776, L484_019749, L484_003671, L484_002234, L484_011066, L484_021296, L484_023022, L484_008670, L484_008234, L484_015084, L484_005227,
L484_008254, L484_006875, L484_027410, L484_006726, L484_021384, L484_001416, L484_000978, L484_013354, L484_004106, L484_024309, L484_007178, L484_004255, L484_027219, L484_023141, L484_010142, L484_026632, L484_027075, L484_024959, L484_023313, L484_007530, L484_016516, L484_020825, L484_008098, L484_027822, L484_017958,
L484_010125, L484_007681, L484_026482, L484_022212, L484_014179, L484_026673, L484_006652, L484_020462, L484_008896, L484_015135, L484_004803, L484_004280, L484_013050, L484_007660, L484_018408, L484_022665, L484_011315, L484_004376, L484_014631, L484_007538, L484_009408, L484_006305, L484_004341, L484_016442, L484_002651,
L484_017650, L484_004201, L484_014436, L484_007581, L484_019891, L484_027077, L484_001374, L484_027765, L484_020072, L484_027310, L484_011947, L484_001958, L484_028087, L484_026286, L484_020469, L484_009161, L484_008237, L484_017140, L484_012304, L484_016932, L484_013543, L484_004984, L484_011467, L484_021584, L484_019938,
L484_017769, L484_013609, L484_021672, L484_018231, L484_006040, L484_027902, L484_027365, L484_011872, L484_014981, L484_012044, L484_015366, L484_006916, L484_019037, L484_019781, L484_019492, L484_006905, L484_012026, L484_002920, L484_015185, L484_018779, L484_006122, L484_026183, L484_028055, L484_027305, L484_009397,
L484_012907, L484_019915, L484_024268, L484_002377, L484_021287, L484_026744, L484_014014

Targets with a motif in a conserved element (1818):
Adenylosuccinate Early Floral G-type Glycinin HIPL1 L484_000651 L484_000672 L484_000687 L484_000694 L484_000699 L484_000731 L484_000788 L484_000790 L484_000795 L484_000805 L484_000858 L484_000872 L484_000896 L484_000914 L484_000929 L484_000931 L484_000949 L484_000961 L484_000984
L484_001040 L484_001041 L484_001046 L484_001082 L484_001139 L484_001172 L484_001220 L484_001229 L484_001250 L484_001317 L484_001334 L484_001347 L484_001377 L484_001379 L484_001386 L484_001418 L484_001457 L484_001475 L484_001516 L484_001519 L484_001520 L484_001530 L484_001631 L484_001632 L484_001658
L484_001659 L484_001676 L484_001681 L484_001695 L484_001720 L484_001721 L484_001734 L484_001764 L484_001769 L484_001774 L484_001808 L484_001870 L484_001873 L484_001886 L484_001895 L484_001898 L484_001918 L484_001930 L484_001935 L484_001946 L484_001957 L484_001967 L484_001969 L484_001977 L484_001996
L484_002027 L484_002033 L484_002048 L484_002092 L484_002129 L484_002147 L484_002181 L484_002186 L484_002190 L484_002194 L484_002236 L484_002249 L484_002275 L484_002277 L484_002296 L484_002305 L484_002315 L484_002323 L484_002330 L484_002384 L484_002385 L484_002416 L484_002453 L484_002472 L484_002479
L484_002500 L484_002504 L484_002519 L484_002529 L484_002608 L484_002609 L484_002619 L484_002671 L484_002682 L484_002689 L484_002707 L484_002718 L484_002719 L484_002720 L484_002724 L484_002744 L484_002754 L484_002756 L484_002798 L484_002799 L484_002814 L484_002817 L484_002829 L484_002837 L484_002846
L484_002864 L484_002884 L484_002901 L484_002931 L484_002988 L484_003011 L484_003012 L484_003020 L484_003061 L484_003072 L484_003089 L484_003141 L484_003144 L484_003153 L484_003176 L484_003180 L484_003181 L484_003209 L484_003213 L484_003215 L484_003222 L484_003233 L484_003235 L484_003245 L484_003254
